Organism: Methylobacterium gossipiicola. Proteins placed by automatic annotation (unreviewed entries).

Member: 6-carboxytetrahydropterin synthase (EC 4.1.2.50). Genes: SAMN05192565_102106 (A0A1I2REC4)
  7,8-dihydroneopterin 3'-triphosphate + H2O = 6-carboxy-5,6,7,8-tetrahydropterin + triphosphate + acetaldehyde + 2 H(+) [RHEA:27966]
Member: 7-carboxy-7-deazaguanine synthase (EC 4.3.99.3). Genes: queE (SAMN05192565_102107, A0A1I2R5U8)
  6-carboxy-5,6,7,8-tetrahydropterin + H(+) = 7-carboxy-7-carbaguanine + NH4(+) [RHEA:27974]
Member: 7-cyano-7-deazaguanine synthase (EC 6.3.4.20). Genes: queC (SAMN05192565_102105, A0A1I2R9C5)
  7-carboxy-7-carbaguanine + NH4(+) + 2 ATP = 7-cyano-7-carbaguanine + 2 AMP + 2 diphosphate + 2 H(+) [RHEA:27982]

Pathway: 7-cyano-7-deazaguanine biosynthesis (purine metabolism) in Methylobacterium gossipiicola.
